Organism: Rhodoplanes Z2-YC6860, genome GCF_001579845.1 (Alphaproteobacteria); 2 of 2 orthologous groups of one pathway present.

- AdhE, Succinate-semialdehyde dehydrogenase (COG1012; EC 1.2.1.16): RHPLAN_RS04250 (WP_068014133.1, 496 aa), RHPLAN_RS05920 (WP_068014730.1, 476 aa), RHPLAN_RS17210 (WP_068020190.1, 498 aa), RHPLAN_RS18260 (WP_068020533.1, 477 aa), RHPLAN_RS23070 (WP_068022509.1, 505 aa), RHPLAN_RS28120 (WP_068025275.1, 482 aa), RHPLAN_RS32610 (WP_068027513.1, 485 aa)
  (1) succinate semialdehyde + NADP(+) + H2O = succinate + NADPH + 2 H(+). (2) succinate semialdehyde + NAD(+) + H2O = succinate + NADH + 2 H(+)
- PutA, Proline dehydrogenase (COG0506; EC 1.5.5.2): RHPLAN_RS32840 (WP_068027636.1, 1035 aa)
  L-proline + a quinone = (S)-1-pyrroline-5-carboxylate + a quinol + H(+)

Pathway or system: Proline degradation.
